Organism: Phenylobacterium zucineum HLK1. Proteins placed by automatic annotation (unreviewed entries).

Sub-pathway: 3-deoxy-D-manno-octulosonate from D-ribulose 5-phosphate
Step 2 of 3: 3-deoxy-8-phosphooctulonate synthase (EC 2.5.1.55). Genes: kdsA (PHZ_c1626, B4RAY6)
  D-arabinose 5-phosphate + phosphoenolpyruvate + H2O = 3-deoxy-alpha-D-manno-2-octulosonate-8-phosphate + phosphate [RHEA:14053]

Pathway: 3-deoxy-D-manno-octulosonate biosynthesis (carbohydrate biosynthesis) in Phenylobacterium zucineum HLK1.
